Enterobactin biosynthesis in Reyranella soli

Class: Siderophore biosynthesis. Proteins placed by automatic annotation (unreviewed entries).

Member. Genes: RSO01_72960 (A0A512NMG2)
  apo-[aryl-carrier protein] + CoA = holo-[aryl-carrier protein] + adenosine 3',5'-bisphosphate + H(+) [RHEA:48404]
  apo-[peptidyl-carrier protein] + CoA = holo-[peptidyl-carrier protein] + adenosine 3',5'-bisphosphate + H(+) [RHEA:46228]
